# Carbapenem biosynthesis - Kozakia baliensis
KEGG pathway kba00332
Organism: Kozakia baliensis (Prokaryotes > Bacteria > Alphaproteobacteria > Kozakia)
Derived from the reference map by orthology, which does not show that the pathway is active here.
Only part of this genome's gene assignments is listed here.
Class: Metabolism > Biosynthesis of other secondary metabolites

## Reactions
- L-Glutamate => L-Glutamyl 5-phosphate. ATP + L-Glutamate <=> ADP + L-Glutamyl 5-phosphate (R00239, EC 2.7.2.11). Catalysed by glutamate 5-kinase: A0U89_08190.
- L-Glutamyl 5-phosphate => L-Glutamate 5-semialdehyde. L-Glutamate 5-semialdehyde + Orthophosphate + NADP+ <=> L-Glutamyl 5-phosphate + NADPH + H+ (R03313, EC 1.2.1.41). Catalysed by glutamate-5-semialdehyde dehydrogenase: proA (A0U89_12340).
